Organism: Mus musculus (translated from human by orthology)

Regulation collected from pathway and interaction resources:
Atp7a activates [this gene product] [SIGNOR; PMID 29301787]
Sp1 activates [this gene product] [SPIKE; PMID 18314536]
Signalling regulators without a cited paper, each inhibits [this gene product]: Akt1 [Wang]
Signalling regulators without a cited paper, each activates [this gene product]: Furin [Wang]
Sox10 (Transcription factor SOX-10) induces transcription of [this gene product] [HTRI, HTRIdb, DoRothEA confidence D; PMID 18786246]

Target: Sod3
Identifier: O09164
Protein name: Extracellular superoxide dismutase [Cu-Zn]